Organism: Hydrogenophaga borbori. Proteins placed by automatic annotation (unreviewed entries).

Member: aconitate hydratase (EC 4.2.1.3); 2-methylisocitrate dehydratase (EC 4.2.1.99). Genes: acnB (DY262_13510, A0A372EII4)
  citrate = D-threo-isocitrate [RHEA:10336]
  (2S,3R)-3-hydroxybutane-1,2,3-tricarboxylate = 2-methyl-cis-aconitate + H2O [RHEA:17941]

Pathway: propanoate degradation (organic acid metabolism) in Hydrogenophaga borbori.
